AMP biosynthesis via de novo pathway in Draconibacterium halophilum

Class: Purine metabolism. Proteins placed by automatic annotation (unreviewed entries).

Sub-pathway: AMP from IMP
Step 1 of 2: adenylosuccinate synthase (EC 6.3.4.4). Genes: purA (G0Q07_05560, A0A6C0RBB1)
  IMP + L-aspartate + GTP = N(6)-(1,2-dicarboxyethyl)-AMP + GDP + phosphate + 2 H(+) [RHEA:15753]
Step 2 of 2: adenylosuccinate lyase (EC 4.3.2.2). Genes: purB (G0Q07_07440, A0A6C0RC23)
  N(6)-(1,2-dicarboxyethyl)-AMP = fumarate + AMP [RHEA:16853]
  (2S)-2-[5-amino-1-(5-phospho-beta-D-ribosyl)imidazole-4-carboxamido]succinate = 5-amino-1-(5-phospho-beta-D-ribosyl)imidazole-4-carboxamide + fumarate [RHEA:23920]
